Organism: Saccharum spontaneum
Source: MapMan bin assignment (PLAZA 5.0)

Genes assigned to this bin (2):
- Sspon.04G0002670-2B
- Sspon.04G0002670-3C

MapMan bin: RNA processing > messenger ribonucleoparticle (mRNP) export > TREX/THO mRNP trafficking complex > THO subcomplex > component THOC5
Identifier: 16.10.1.1.4
Parent bin: RNA processing > messenger ribonucleoparticle (mRNP) export > TREX/THO mRNP trafficking complex > THO subcomplex
